Organism: Paenibacillus anaericanus. Proteins placed by automatic annotation (unreviewed entries).

Other members. Genes: shc (EJP82_13955, A0A3S1BS89)

Pathway: hopanoid biosynthesis (secondary metabolite biosynthesis) in Paenibacillus anaericanus.
